Organism: Haemonchus contortus. Proteins placed by automatic annotation (unreviewed entries).

Sub-pathway: isocitrate from oxaloacetate
Step 1 of 2: citrate synthase (unknown stereospecificity) (EC 2.3.3.16); citrate (Si)-synthase (EC 2.3.3.1). Genes: A0A7I4YCR5
  oxaloacetate + acetyl-CoA + H2O = citrate + CoA + H(+) [RHEA:16845]
Step 2 of 2: aconitate hydratase (EC 4.2.1.3). Genes: A0A7I4YD01, A0A7I5E9A3
  citrate = D-threo-isocitrate [RHEA:10336]

Sub-pathway: succinate from succinyl-CoA (ligase route)
Step 1 of 1: succinate--CoA ligase (ADP-forming) (EC 6.2.1.5); succinate--CoA ligase (GDP-forming) (EC 6.2.1.4). Genes: A0A7I4YFK8, A0A7I4YN79, A0A7I5E822
  succinate + ATP + CoA = succinyl-CoA + ADP + phosphate [RHEA:17661]
  GTP + succinate + CoA = succinyl-CoA + GDP + phosphate [RHEA:22120]
Step 1 of 1: succinate--CoA ligase (GDP-forming) (EC 6.2.1.4). Genes: A0A7I4YJJ0
  GTP + succinate + CoA = succinyl-CoA + GDP + phosphate [RHEA:22120]

Sub-pathway: fumarate from succinate (eukaryal route)
Step 1 of 1: succinate dehydrogenase (EC 1.3.5.1). Genes: W6NKM1, A0A7I4Y343, A0A7I4Y382, A0A7I4YZY5
  a quinone + succinate = fumarate + a quinol [RHEA:40523]

Not placed at a step:
Other members. Genes: Q25045, A0A6F7PEZ2

Pathway: tricarboxylic acid cycle (carbohydrate metabolism) in Haemonchus contortus.
